L-phenylalanine degradation in Colletotrichum orchidophilum

Class: Amino-acid degradation. Proteins placed by automatic annotation (unreviewed entries).

Sub-pathway: acetoacetate and fumarate from L-phenylalanine
Step 6 of 6: fumarylacetoacetase (EC 3.7.1.2). Genes: CORC01_13927 (A0A1G4ANQ2), CORC01_07421 (A0A1G4B7P7), CORC01_00536 (A0A1G4BSF9)
  4-fumarylacetoacetate + H2O = acetoacetate + fumarate + H(+) [RHEA:10244]

Not placed at a step:
Other members. Genes: CORC01_11629 (A0A1G4AVJ1), CORC01_11133 (A0A1G4AWP7), CORC01_10391 (A0A1G4AYW4), CORC01_07420 (A0A1G4B7W6), CORC01_05732 (A0A1G4BCJ6), CORC01_04324 (A0A1G4BGA9)
